Glycine cleavage in Winkia neuii UMB0125

Genome GCF_002860645.2 (Actinomycetota); 1 of 5 orthologous groups present.

- Lpd, Dihydrolipoyl dehydrogenase (COG1249; EC 1.8.1.4): CYJ20_RS04660 (WP_004805427.1, 458 aa)
Not found in this genome: GcvP1 (COG0403), GcvP2 (COG1003), GcvT (COG0404), GcvH (COG0509)
